Clusters of the STRING functional association network
Organism: Desulfonauticus submarinus

Oligopeptide/dipeptide ABC transporter, C-terminal, and Solute-binding protein family 5: SDN65734.1 (Peptide/nickel transport system permease protein); SDN65764.1 (Peptide/nickel transport system permease protein); SDN83257.1 (Peptide/nickel transport system substrate-binding protein); SDN85073.1 (Peptide/nickel transport system ATP-binding protein); SDN85113.1 (Peptide/nickel transport system ATP-binding protein)
Amide transport, and N-terminal TM domain of oligopeptide transport permease C: SDN43611.1 (Peptide/nickel transport system permease protein); SDN43640.1 (Peptide/nickel transport system permease protein); SDN43672.1 (Peptide/nickel transport system substrate-binding protein); SDN43712.1 (Peptide/nickel transport system ATP-binding protein); SDN43744.1 (Peptide/nickel transport system ATP-binding protein)
Oligopeptide/dipeptide transporter, C-terminal region, and N-terminal TM domain of oligopeptide transport permease C: SDN26041.1 (Peptide/nickel transport system ATP-binding protein); SDN26072.1 (Peptide/nickel transport system ATP-binding protein); SDN26104.1 (Peptide/nickel transport system permease protein); SDN26131.1 (Peptide/nickel transport system permease protein); SDN26157.1 (Peptide/nickel transport system substrate-binding protein)
Mixed, incl. ATP-binding cassette (ABC) transporter complex, and Ligand-gated channel activity: SDN26954.1 (Hypothetical protein); rlmH (23S rRNA (pseudouridine1915-N3)-methyltransferase); SDN27080.1 (Hypothetical protein); SDN27143.1 (Lipopolysaccharide biosynthesis regulator YciM, contains six TPR domai); SDN27178.1 (Putative membrane protein); SDN27215.1 (Diadenosine tetraphosphate (Ap4A) hydrolase); SDN27246.1 (Amino acid ABC transporter ATP-binding protein, PAAT family (TC 3.A.1.); SDN27282.1 (Amino acid ABC transporter membrane protein, PAAT family (TC 3.A.1.3.-); SDN27316.1 (Amino acid ABC transporter substrate-binding protein, PAAT family (TC ); SDN28960.1 (Lipopolysaccharide export system permease protein); SDN28989.1 (Lipopolysaccharide export system permease protein); SDN29017.1 (Hypothetical protein); SDN29060.1 (Amino acid ABC transporter substrate-binding protein, PAAT family); SDN29088.1 (Amino acid ABC transporter membrane protein, PAAT family); SDN29124.1 (Amino acid ABC transporter ATP-binding protein, PAAT family); uppP (Undecaprenyl-diphosphatase); SDN29212.1 (Putative Mg2+ transporter-C (MgtC) family protein); SDN32933.1 (Hypothetical protein); SDN32962.1 (Hypothetical protein); SDN33000.1 (Cell division initiation protein); SDN33028.1 (YggT family protein); SDN33086.1 (fatty-acyl-CoA synthase); SDN33120.1 (Transcriptional regulator, XRE family with cupin sensor); SDN33141.1 (Hypothetical protein); SDN33172.1 (Hypothetical protein); SDN33205.1 (Polar amino acid transport system ATP-binding protein); SDN33232.1 (Polar amino acid transport system substrate-binding protein); SDN33257.1 (Polar amino acid transport system permease protein); SDN33286.1 (Amino acid ABC transporter membrane protein 2, PAAT family); prmA ([LSU ribosomal protein L11P]-lysine N-methyltransferase); SDN33339.1 (DNA-3-methyladenine glycosylase III); SDN33370.1 (Septal ring factor EnvC, activator of murein hydrolases AmiA and AmiB); SDN33402.1 (Carboxyl-terminal processing protease); SDN33428.1 (Hypothetical protein); SDN22479.1 (Lipopolysaccharide export system ATP-binding protein); SDN64896.1 (Polar amino acid transport system permease protein); SDN64924.1 (Amino acid ABC transporter substrate-binding protein, PAAT family (TC ); SDN64958.1 (Polar amino acid transport system ATP-binding protein); SDN82583.1 (Amino acid ABC transporter ATP-binding protein, PAAT family (TC 3.A.1.); SDN82618.1 (Amino acid ABC transporter membrane protein, PAAT family); SDN82648.1 (Amino acid ABC transporter substrate-binding protein, PAAT family); SDN82682.1 (Hypothetical protein)
Mixed, incl. ATP-binding cassette (ABC) transporter complex, and Ligand-gated channel activity: SDN26954.1 (Hypothetical protein); rlmH (23S rRNA (pseudouridine1915-N3)-methyltransferase); SDN27080.1 (Hypothetical protein); SDN27143.1 (Lipopolysaccharide biosynthesis regulator YciM, contains six TPR domai); SDN27178.1 (Putative membrane protein); SDN27215.1 (Diadenosine tetraphosphate (Ap4A) hydrolase); SDN27246.1 (Amino acid ABC transporter ATP-binding protein, PAAT family (TC 3.A.1.); SDN27282.1 (Amino acid ABC transporter membrane protein, PAAT family (TC 3.A.1.3.-); SDN27316.1 (Amino acid ABC transporter substrate-binding protein, PAAT family (TC ); SDN28960.1 (Lipopolysaccharide export system permease protein); SDN28989.1 (Lipopolysaccharide export system permease protein); SDN29017.1 (Hypothetical protein); SDN29060.1 (Amino acid ABC transporter substrate-binding protein, PAAT family); SDN29088.1 (Amino acid ABC transporter membrane protein, PAAT family); SDN29124.1 (Amino acid ABC transporter ATP-binding protein, PAAT family); uppP (Undecaprenyl-diphosphatase); SDN29212.1 (Putative Mg2+ transporter-C (MgtC) family protein); SDN33205.1 (Polar amino acid transport system ATP-binding protein); SDN33232.1 (Polar amino acid transport system substrate-binding protein); SDN33257.1 (Polar amino acid transport system permease protein); SDN33286.1 (Amino acid ABC transporter membrane protein 2, PAAT family); SDN22479.1 (Lipopolysaccharide export system ATP-binding protein); SDN64896.1 (Polar amino acid transport system permease protein); SDN64924.1 (Amino acid ABC transporter substrate-binding protein, PAAT family (TC ); SDN64958.1 (Polar amino acid transport system ATP-binding protein); SDN82583.1 (Amino acid ABC transporter ATP-binding protein, PAAT family (TC 3.A.1.); SDN82618.1 (Amino acid ABC transporter membrane protein, PAAT family); SDN82648.1 (Amino acid ABC transporter substrate-binding protein, PAAT family)
ATP-binding cassette (ABC) transporter complex, and Ligand-gated channel activity: SDN27246.1 (Amino acid ABC transporter ATP-binding protein, PAAT family (TC 3.A.1.); SDN27282.1 (Amino acid ABC transporter membrane protein, PAAT family (TC 3.A.1.3.-); SDN27316.1 (Amino acid ABC transporter substrate-binding protein, PAAT family (TC ); SDN28960.1 (Lipopolysaccharide export system permease protein); SDN28989.1 (Lipopolysaccharide export system permease protein); SDN29017.1 (Hypothetical protein); SDN29060.1 (Amino acid ABC transporter substrate-binding protein, PAAT family); SDN29088.1 (Amino acid ABC transporter membrane protein, PAAT family); SDN29124.1 (Amino acid ABC transporter ATP-binding protein, PAAT family); uppP (Undecaprenyl-diphosphatase); SDN29212.1 (Putative Mg2+ transporter-C (MgtC) family protein); SDN33205.1 (Polar amino acid transport system ATP-binding protein); SDN33232.1 (Polar amino acid transport system substrate-binding protein); SDN33257.1 (Polar amino acid transport system permease protein); SDN33286.1 (Amino acid ABC transporter membrane protein 2, PAAT family); SDN22479.1 (Lipopolysaccharide export system ATP-binding protein); SDN64896.1 (Polar amino acid transport system permease protein); SDN64924.1 (Amino acid ABC transporter substrate-binding protein, PAAT family (TC ); SDN64958.1 (Polar amino acid transport system ATP-binding protein); SDN82583.1 (Amino acid ABC transporter ATP-binding protein, PAAT family (TC 3.A.1.); SDN82618.1 (Amino acid ABC transporter membrane protein, PAAT family); SDN82648.1 (Amino acid ABC transporter substrate-binding protein, PAAT family)
Amino acid ABC transporter, permease protein, 3-TM domain, and Ligand-gated channel activity: SDN27246.1 (Amino acid ABC transporter ATP-binding protein, PAAT family (TC 3.A.1.); SDN27282.1 (Amino acid ABC transporter membrane protein, PAAT family (TC 3.A.1.3.-); SDN27316.1 (Amino acid ABC transporter substrate-binding protein, PAAT family (TC ); SDN33205.1 (Polar amino acid transport system ATP-binding protein); SDN33232.1 (Polar amino acid transport system substrate-binding protein); SDN33257.1 (Polar amino acid transport system permease protein); SDN33286.1 (Amino acid ABC transporter membrane protein 2, PAAT family); SDN64896.1 (Polar amino acid transport system permease protein); SDN64924.1 (Amino acid ABC transporter substrate-binding protein, PAAT family (TC ); SDN64958.1 (Polar amino acid transport system ATP-binding protein); SDN82583.1 (Amino acid ABC transporter ATP-binding protein, PAAT family (TC 3.A.1.); SDN82618.1 (Amino acid ABC transporter membrane protein, PAAT family); SDN82648.1 (Amino acid ABC transporter substrate-binding protein, PAAT family)
Amino acid ABC transporter, permease protein, 3-TM domain, and Ionotropic glutamate receptor, C-terminal: SDN27246.1 (Amino acid ABC transporter ATP-binding protein, PAAT family (TC 3.A.1.); SDN27282.1 (Amino acid ABC transporter membrane protein, PAAT family (TC 3.A.1.3.-); SDN27316.1 (Amino acid ABC transporter substrate-binding protein, PAAT family (TC ); SDN33205.1 (Polar amino acid transport system ATP-binding protein); SDN33232.1 (Polar amino acid transport system substrate-binding protein); SDN33257.1 (Polar amino acid transport system permease protein); SDN33286.1 (Amino acid ABC transporter membrane protein 2, PAAT family)
Mixed, incl. mRNA 5-UTR binding, and Ribosomal small subunit biogenesis: fliW (Flagellar assembly factor FliW); csrA (Carbon storage regulator, CsrA); SDN33749.1 (FlgN protein); SDN33770.1 (Rod binding protein); rimP (Ribosome maturation factor RimP); SDN34015.1 (Hypothetical protein); infB (Bacterial translation initiation factor 2 (bIF-2)); SDN34081.1 (Hypothetical protein); rbfA (Ribosome-binding factor A); SDN34139.1 (Phosphoesterase RecJ domain-containing protein); truB (tRNA pseudouridine55 synthase)
Mixed, incl. Tetratricopeptide repeat, and Response to antibiotic: SDN29060.1 (Amino acid ABC transporter substrate-binding protein, PAAT family); SDN29088.1 (Amino acid ABC transporter membrane protein, PAAT family); SDN29124.1 (Amino acid ABC transporter ATP-binding protein, PAAT family); uppP (Undecaprenyl-diphosphatase); SDN29212.1 (Putative Mg2+ transporter-C (MgtC) family protein)
Mixed, incl. HIT-like domain, and Tetratricopeptide repeat: SDN26954.1 (Hypothetical protein); rlmH (23S rRNA (pseudouridine1915-N3)-methyltransferase); SDN27080.1 (Hypothetical protein); SDN27143.1 (Lipopolysaccharide biosynthesis regulator YciM, contains six TPR domai); SDN27178.1 (Putative membrane protein); SDN27215.1 (Diadenosine tetraphosphate (Ap4A) hydrolase)
Ribosomal small subunit biogenesis, and tRNA pseudouridine synthesis: rimP (Ribosome maturation factor RimP); SDN34015.1 (Hypothetical protein); infB (Bacterial translation initiation factor 2 (bIF-2)); rbfA (Ribosome-binding factor A); truB (tRNA pseudouridine55 synthase)
Mostly uncharacterized, incl. HhH-GPD domain, and Helix-turn-helix XRE-family like proteins: SDN32933.1 (Hypothetical protein); SDN32962.1 (Hypothetical protein); SDN33000.1 (Cell division initiation protein); SDN33028.1 (YggT family protein); SDN33086.1 (fatty-acyl-CoA synthase); SDN33120.1 (Transcriptional regulator, XRE family with cupin sensor); SDN33141.1 (Hypothetical protein); SDN33172.1 (Hypothetical protein); prmA ([LSU ribosomal protein L11P]-lysine N-methyltransferase); SDN33339.1 (DNA-3-methyladenine glycosylase III); SDN33370.1 (Septal ring factor EnvC, activator of murein hydrolases AmiA and AmiB); SDN33402.1 (Carboxyl-terminal processing protease); SDN33428.1 (Hypothetical protein)
Mixed, incl. Helix-turn-helix XRE-family like proteins, and AMP-binding enzyme C-terminal domain: SDN32933.1 (Hypothetical protein); SDN32962.1 (Hypothetical protein); SDN33000.1 (Cell division initiation protein); SDN33028.1 (YggT family protein); SDN33086.1 (fatty-acyl-CoA synthase); SDN33120.1 (Transcriptional regulator, XRE family with cupin sensor); SDN33141.1 (Hypothetical protein); SDN33172.1 (Hypothetical protein)
Mixed, incl. HhH-GPD domain, and Glycoside hydrolase/deacetylase, beta/alpha-barrel: prmA ([LSU ribosomal protein L11P]-lysine N-methyltransferase); SDN33339.1 (DNA-3-methyladenine glycosylase III); SDN33370.1 (Septal ring factor EnvC, activator of murein hydrolases AmiA and AmiB); SDN33402.1 (Carboxyl-terminal processing protease); SDN33428.1 (Hypothetical protein)
Mixed, incl. Prokaryotic N-terminal methylation site, and Bacterial secretion system: SDN26728.1 (Type II secretory pathway ATPase GspE/PulE or T4P pilus assembly pathw); SDN20950.1 (Prepilin-type N-terminal cleavage/methylation domain-containing protei); SDN20979.1 (Prepilin-type N-terminal cleavage/methylation domain-containing protei); SDN21661.1 (CBS domain-containing protein); crcB (Camphor resistance protein CrcB); SDN21824.1 (Hypothetical protein); SDN21852.1 (Type IV pilus assembly protein PilY1); SDN21879.1 (Prepilin-type N-terminal cleavage/methylation domain-containing protei); SDN21905.1 (Type IV pilus assembly protein PilV); SDN21934.1 (Type IV pilus assembly protein PilW); SDN21962.1 (Hypothetical protein); SDN47779.1 (Type IV pilus assembly protein PilQ); SDN47820.1 (Type IV pilus assembly protein PilP); SDN47854.1 (Type IV pilus assembly protein PilO); SDN47881.1 (Fimbrial assembly protein (PilN)); SDN47914.1 (Type IV pilus assembly protein PilM); SDN47948.1 (Nucleotide-binding universal stress protein, UspA family); SDN48017.1 (Hypothetical protein); SDN50685.1 (Competence protein ComEA); SDN69983.1 (Type IV pilus assembly protein PilC); SDN70016.1 (Type IV pilus assembly protein PilB); SDN70040.1 (Type II secretory pathway, component ExeA (predicted ATPase)); SDN70070.1 (Type IV pilus assembly protein PilQ); SDN70104.1 (Hypothetical protein); SDN70142.1 (Hypothetical protein); SDN70175.1 (Fimbrial assembly protein (PilN)); SDN70213.1 (Hypothetical protein); SDN70238.1 (Prepilin-type N-terminal cleavage/methylation domain-containing protei); SDN70272.1 (Prepilin-type N-terminal cleavage/methylation domain-containing protei); SDN70308.1 (Prepilin-type N-terminal cleavage/methylation domain-containing protei); SDN70339.1 (Prepilin-type N-terminal cleavage/methylation domain-containing protei); SDN96091.1 (Type IV pilus assembly protein PilC)
Mixed, incl. Prokaryotic N-terminal methylation site, and Pilus assembly: SDN26728.1 (Type II secretory pathway ATPase GspE/PulE or T4P pilus assembly pathw); SDN20950.1 (Prepilin-type N-terminal cleavage/methylation domain-containing protei); SDN20979.1 (Prepilin-type N-terminal cleavage/methylation domain-containing protei); SDN47779.1 (Type IV pilus assembly protein PilQ); SDN47820.1 (Type IV pilus assembly protein PilP); SDN47854.1 (Type IV pilus assembly protein PilO); SDN47881.1 (Fimbrial assembly protein (PilN)); SDN47914.1 (Type IV pilus assembly protein PilM); SDN47948.1 (Nucleotide-binding universal stress protein, UspA family); SDN48017.1 (Hypothetical protein); SDN50685.1 (Competence protein ComEA); SDN69983.1 (Type IV pilus assembly protein PilC); SDN70016.1 (Type IV pilus assembly protein PilB); SDN70040.1 (Type II secretory pathway, component ExeA (predicted ATPase)); SDN70070.1 (Type IV pilus assembly protein PilQ); SDN70104.1 (Hypothetical protein); SDN70142.1 (Hypothetical protein); SDN70175.1 (Fimbrial assembly protein (PilN)); SDN70213.1 (Hypothetical protein); SDN70238.1 (Prepilin-type N-terminal cleavage/methylation domain-containing protei); SDN70272.1 (Prepilin-type N-terminal cleavage/methylation domain-containing protei); SDN70308.1 (Prepilin-type N-terminal cleavage/methylation domain-containing protei); SDN70339.1 (Prepilin-type N-terminal cleavage/methylation domain-containing protei); SDN96091.1 (Type IV pilus assembly protein PilC)
Mixed, incl. Pilus assembly, and Pilin-like: SDN26728.1 (Type II secretory pathway ATPase GspE/PulE or T4P pilus assembly pathw); SDN20950.1 (Prepilin-type N-terminal cleavage/methylation domain-containing protei); SDN20979.1 (Prepilin-type N-terminal cleavage/methylation domain-containing protei); SDN47779.1 (Type IV pilus assembly protein PilQ); SDN47820.1 (Type IV pilus assembly protein PilP); SDN47854.1 (Type IV pilus assembly protein PilO); SDN47881.1 (Fimbrial assembly protein (PilN)); SDN47914.1 (Type IV pilus assembly protein PilM); SDN47948.1 (Nucleotide-binding universal stress protein, UspA family); SDN48017.1 (Hypothetical protein); SDN50685.1 (Competence protein ComEA); SDN96091.1 (Type IV pilus assembly protein PilC)
Pilus assembly, and NolW-like: SDN47779.1 (Type IV pilus assembly protein PilQ); SDN47820.1 (Type IV pilus assembly protein PilP); SDN47854.1 (Type IV pilus assembly protein PilO); SDN47881.1 (Fimbrial assembly protein (PilN)); SDN47914.1 (Type IV pilus assembly protein PilM)
Pilin-like, and GspF/PilC family: SDN26728.1 (Type II secretory pathway ATPase GspE/PulE or T4P pilus assembly pathw); SDN20950.1 (Prepilin-type N-terminal cleavage/methylation domain-containing protei); SDN20979.1 (Prepilin-type N-terminal cleavage/methylation domain-containing protei); SDN50685.1 (Competence protein ComEA); SDN96091.1 (Type IV pilus assembly protein PilC)
Mixed, incl. Prokaryotic N-terminal methylation site, and NolW-like: SDN69983.1 (Type IV pilus assembly protein PilC); SDN70016.1 (Type IV pilus assembly protein PilB); SDN70040.1 (Type II secretory pathway, component ExeA (predicted ATPase)); SDN70070.1 (Type IV pilus assembly protein PilQ); SDN70104.1 (Hypothetical protein); SDN70142.1 (Hypothetical protein); SDN70175.1 (Fimbrial assembly protein (PilN)); SDN70213.1 (Hypothetical protein); SDN70238.1 (Prepilin-type N-terminal cleavage/methylation domain-containing protei); SDN70272.1 (Prepilin-type N-terminal cleavage/methylation domain-containing protei); SDN70308.1 (Prepilin-type N-terminal cleavage/methylation domain-containing protei); SDN70339.1 (Prepilin-type N-terminal cleavage/methylation domain-containing protei)
Mixed, incl. NolW-like, and GspF/PilC family: SDN69983.1 (Type IV pilus assembly protein PilC); SDN70016.1 (Type IV pilus assembly protein PilB); SDN70070.1 (Type IV pilus assembly protein PilQ); SDN70142.1 (Hypothetical protein); SDN70175.1 (Fimbrial assembly protein (PilN))
Prokaryotic N-terminal methylation site: SDN70213.1 (Hypothetical protein); SDN70238.1 (Prepilin-type N-terminal cleavage/methylation domain-containing protei); SDN70272.1 (Prepilin-type N-terminal cleavage/methylation domain-containing protei); SDN70308.1 (Prepilin-type N-terminal cleavage/methylation domain-containing protei); SDN70339.1 (Prepilin-type N-terminal cleavage/methylation domain-containing protei)
Prokaryotic N-terminal methylation motif, and Pilus: SDN21824.1 (Hypothetical protein); SDN21852.1 (Type IV pilus assembly protein PilY1); SDN21879.1 (Prepilin-type N-terminal cleavage/methylation domain-containing protei); SDN21905.1 (Type IV pilus assembly protein PilV); SDN21934.1 (Type IV pilus assembly protein PilW)
Mixed, incl. Prosthetic group metabolic process, and Pilus retraction protein PilT/PilU: SDN43849.1 (Molybdopterin molybdotransferase); SDN48343.1 (Tetratricopeptide repeat-containing protein); SDN48378.1 (Septum formation initiator); SDN48419.1 (Hypothetical protein); SDN48450.1 (MJ0042 family finger-like domain-containing protein); SDN48551.1 (Twitching motility protein PilT); SDN48584.1 (Twitching motility protein PilT); SDN48620.1 (CDP-diacylglycerol--glycerol-3-phosphate 3-phosphatidyltransferase); SDN48652.1 (Soluble lytic murein transglycosylase); SDN48681.1 (Molybdopterin-guanine dinucleotide biosynthesis protein A); SDN48714.1 (FdhD protein); SDN48747.1 (FdhE protein); SDN48780.1 (Leader peptidase (prepilin peptidase) / N-methyltransferase); SDN48814.1 (phenylacetate-CoA ligase); moaC (Cyclic pyranopterin monophosphate synthase subunit MoaC); SDN75328.1 (Molybdopterin-guanine dinucleotide biosynthesis protein B); SDN75882.1 (Putative molybdopterin biosynthesis protein); SDN78677.1 (Nicotinamide-nucleotide amidase); SDN82780.1 (Two component transcriptional regulator, LytTR family); SDN82813.1 (Aldehyde:ferredoxin oxidoreductase); SDN82843.1 (Sulfur carrier protein ThiS (thiamine biosynthesis)); SDN82856.1 (ThiF family protein); SDN83030.1 (Benzoyl-CoA reductase/2-hydroxyglutaryl-CoA dehydratase subunit, BcrC/); SDN83048.1 (CoA-substrate-specific enzyme activase, putative); SDN83080.1 (Molybdenum ABC transporter, molybdate-binding protein); SDN83107.1 (Soluble P-type ATPase); SDN83556.1 (Molybdenum cofactor synthesis domain-containing protein); SDN90505.1 (Cyclic pyranopterin phosphate synthase); SDN94294.1 (Molybdopterin synthase catalytic subunit); SDO08646.1 (Molybdate transport system regulatory protein)
Prosthetic group metabolic process, and ThiS family: SDN43849.1 (Molybdopterin molybdotransferase); moaC (Cyclic pyranopterin monophosphate synthase subunit MoaC); SDN75328.1 (Molybdopterin-guanine dinucleotide biosynthesis protein B); SDN75882.1 (Putative molybdopterin biosynthesis protein); SDN82780.1 (Two component transcriptional regulator, LytTR family); SDN82813.1 (Aldehyde:ferredoxin oxidoreductase); SDN82843.1 (Sulfur carrier protein ThiS (thiamine biosynthesis)); SDN82856.1 (ThiF family protein); SDN83556.1 (Molybdenum cofactor synthesis domain-containing protein); SDN90505.1 (Cyclic pyranopterin phosphate synthase); SDN94294.1 (Molybdopterin synthase catalytic subunit); SDO08646.1 (Molybdate transport system regulatory protein)
Molybdenum cofactor biosynthesis: SDN43849.1 (Molybdopterin molybdotransferase); moaC (Cyclic pyranopterin monophosphate synthase subunit MoaC); SDN75882.1 (Putative molybdopterin biosynthesis protein); SDN83556.1 (Molybdenum cofactor synthesis domain-containing protein); SDN90505.1 (Cyclic pyranopterin phosphate synthase)
Mixed, incl. Pilus retraction protein PilT/PilU, and Prosthetic group metabolic process: SDN48343.1 (Tetratricopeptide repeat-containing protein); SDN48378.1 (Septum formation initiator); SDN48419.1 (Hypothetical protein); SDN48450.1 (MJ0042 family finger-like domain-containing protein); SDN48551.1 (Twitching motility protein PilT); SDN48584.1 (Twitching motility protein PilT); SDN48620.1 (CDP-diacylglycerol--glycerol-3-phosphate 3-phosphatidyltransferase); SDN48652.1 (Soluble lytic murein transglycosylase); SDN48681.1 (Molybdopterin-guanine dinucleotide biosynthesis protein A); SDN48714.1 (FdhD protein); SDN48747.1 (FdhE protein); SDN48780.1 (Leader peptidase (prepilin peptidase) / N-methyltransferase); SDN48814.1 (phenylacetate-CoA ligase); SDN78677.1 (Nicotinamide-nucleotide amidase)
Mixed, incl. Prosthetic group metabolic process, and Zinc-ribbon domain: SDN48343.1 (Tetratricopeptide repeat-containing protein); SDN48378.1 (Septum formation initiator); SDN48419.1 (Hypothetical protein); SDN48450.1 (MJ0042 family finger-like domain-containing protein); SDN48652.1 (Soluble lytic murein transglycosylase); SDN48681.1 (Molybdopterin-guanine dinucleotide biosynthesis protein A); SDN48714.1 (FdhD protein); SDN48747.1 (FdhE protein)
Mostly uncharacterized, incl. Sulphur transport, and CGGC domain: SDN27456.1 (Hypothetical protein); SDN43459.1 (Hypothetical protein); SDN43489.1 (NAD(P)H-hydrate repair enzyme Nnr, NAD(P)H-hydrate dehydratase domain); SDN43521.1 (Protein of unknown function); SDN43546.1 (TusA-related sulfurtransferase); SDN43578.1 (Hypothetical protein); SDN45989.1 (Hypothetical protein); SDN46026.1 (Hypothetical protein); SDN46060.1 (Hypothetical protein); SDN57697.1 (Predicted metal-binding protein); SDN86355.1 (Predicted metal-binding protein); SDN86386.1 (Hypothetical protein); selA (L-seryl-tRNA(Sec) selenium transferase); SDN95905.1 (Hypothetical protein); SDN95949.1 (Aspartyl aminopeptidase); SDN98212.1 (Selenium metabolism protein YedF); SDO00984.1 (Protein of unknown function); SDO01005.1 (HD superfamily phosphodieaserase, includes HD domain of RNase Y); SDO01036.1 (Hypothetical protein); SDO01065.1 (Hypothetical protein); SDO01095.1 (Micrococcal nuclease); SDO01202.1 (Hypothetical protein); SDO01255.1 (Hypothetical protein); SDO01283.1 (DNA-binding protein HU-beta); SDO01480.1 (Uncharacterized 2Fe-2 and 4Fe-4S clusters-containing protein, contains); SDO01504.1 (Selenophosphate synthase); SDO01534.1 (DNA-binding transcriptional regulator, LysR family)
